One subsystem of Path2Models BMID000000140964, a genome-scale metabolic model of Vitis vinifera: 16 reactions and 29 genes.
The model assigns no subsystems; reactions are grouped by the KEGG pathway of their KEGG reaction, so a group may be only a fragment of its pathway. Arrows are two-way because the pipeline did not curate directions.

1. Acetyl-CoA:acetyl-CoA C-acetyltransferase, EC 2.3.1.16, 2.3.1.9
   CoA + acetoacetyl-CoA(4-) <-> 2 acetyl-CoA(4-)  (intracellular)
   Genes: LOC100240809 or LOC100855181

2. malonyl-CoA carboxy-lyase (acetyl-CoA-forming), EC 4.1.1.9
   H(+) + malonyl-CoA(5-) <-> CO(2) + acetyl-CoA(4-)  (intracellular)
   Genes: LOC100246958

3. 3-Oxopropanoate:NAD+ oxidoreductase (decarboxylating, CoA-acetylating), EC 1.2.1.-, 1.2.1.18, 1.2.1.27
   CoA + 3-oxopropanoate + NAD(+) <-> NADH(2-) + CO(2) + acetyl-CoA(4-)  (intracellular)
   Genes: LOC100261145 or LOC100266351

4. 3-Oxopropanoate:NADP+ oxidoreductase (decarboxylating, CoA-acetylating), EC 1.2.1.-, 1.2.1.18
   CO(2) + acetyl-CoA(4-) + NADPH <-> CoA + 3-oxopropanoate + NADP(+)  (intracellular)
   Genes: LOC100261145 or LOC100266351

5. 3-oxopropanoate:NADP+ oxidoreductase (CoA-malonylating), EC 1.2.1.-, 1.2.1.18, 1.2.1.75
   H(+) + malonyl-CoA(5-) + NADPH <-> CoA + 3-oxopropanoate + NADP(+)  (intracellular)
   Genes: LOC100261145 or LOC100266351

6. Acetyl-CoA:carbon-dioxide ligase (ADP-forming), EC 6.4.1.2
   H(+) + malonyl-CoA(5-) + ADP + phosphate <-> acetyl-CoA(4-) + ATP + bicarbonate  (intracellular)
   Genes: LOC100247288 or LOC100251795 or LOC100254365 or LOC100256854 or LOC100266499 or LOC100266760 or accD

7. (S)-Methylmalonate semialdehyde:NAD+ oxidoreductase (CoA-propanoylating), EC 1.2.1.27
   CoA + NAD(+) + (S)-methylmalonate semialdehyde <-> NADH(2-) + CO(2) + propionyl-CoA(4-)  (intracellular)
   Genes: LOC100261145 or LOC100266351

8. 3-Oxopropanoate:NAD+ oxidoreductase (decarboxylating, CoA-acetylating), EC 1.2.1.18
   H(+) + NADH(2-) + (R)-methylmalonyl-CoA(5-) <-> CoA + NAD(+) + (S)-methylmalonate semialdehyde  (intracellular)
   Genes: LOC100261145 or LOC100266351

9. 2-Hydroxybutyrate:NAD+ oxidoreductase, EC 1.1.1.27
   H(+) + NADH(2-) + 2-oxobutanoate <-> 2-hydroxybutyrate + NAD(+)  (intracellular)
   Genes: LOC100248878 or LOC100250615

10. Propionyladenylate:CoA propionyltransferase, EC 6.2.1.1, 6.2.1.17
   H(+) + AMP + propionyl-CoA(4-) <-> CoA + propanoyl-AMP(1-)  (intracellular)
   Genes: LOC100263518

11. ATP:propanoate adenylyltransferase, EC 2.8.3.1, 6.2.1.1, 6.2.1.17
   H(+) + ATP + propionate <-> diphosphate(3-) + propanoyl-AMP(1-)  (intracellular)
   Genes: LOC100263518

12. Propanoyl-CoA:(acceptor) 2,3-oxidoreductase, EC 1.3.8.7, 1.3.99.3
   Electron-transferring flavoprotein + propionyl-CoA(4-) <-> a reduced electron-transfer flavoprotein + acryloyl-CoA(4-)  (intracellular)
   Genes: LOC100258517

13. 3-Hydroxypropionyl-CoA hydro-lyase, EC 4.2.1.116, 4.2.1.17
   H2O + acryloyl-CoA(4-) <-> 3-hydroxypropanoyl-CoA(4-)  (intracellular)
   Genes: LOC100244762 or LOC100245687

14. R03158, EC 3.1.2.4
   H(+) + CoA + 3-hydroxypropanoate <-> 3-hydroxypropanoyl-CoA(4-) + H2O  (intracellular)
   Genes: LOC100245360 or LOC100253979 or LOC100254744 or LOC100256133 or LOC100257773 or LOC100260736 or LOC100263739 or LOC100266026

15. Succinate:CoA ligase (ADP-forming), EC 6.2.1.4, 6.2.1.5
   ADP + phosphate + succinyl-CoA(5-) <-> CoA + succinate(2-) + ATP  (intracellular)
   Genes: LOC100248061 or LOC100261358 or LOC100261494

16. Succinate:CoA ligase (GDP-forming), EC 6.2.1.4
   H(+) + CoA + succinate(2-) + GTP <-> GDP(2-) + phosphate + succinyl-CoA(5-)  (intracellular)
   Genes: LOC100248061 or LOC100261358 or LOC100261494

Subsystem: Propanoate metabolism